One subsystem of EMBL GEMs Lampropedia hyalina DSM 16112, a genome-scale metabolic model of Lampropedia hyalina DSM 16112: 8 reactions and 6 genes.
The model file names no subsystems; reactions are grouped by the subsystem or pathway that their identifiers have in BiGG, VMH, KEGG or MetaCyc, so a group may be only a fragment of its pathway.

- D-Glucose 6-phosphate <=> Beta D glucose 6 phosphate in the cytosol. Glucose 6 phosphate isomerase (EC 5.3.1.9), encoded by WP_073354351.1.
- Alpha-D-Ribose 5-phosphate <=> D-Ribulose 5-phosphate in the cytosol. Ribose-5-phosphate isomerase (EC 5.3.1.6), encoded by WP_073355456.1.
- D-Ribulose 5-phosphate <=> D-Xylulose 5-phosphate in the cytosol. Ribulose 5-phosphate 3-epimerase (EC 5.1.3.1), encoded by WP_073357092.1.
- Alpha-D-Ribose 5-phosphate + D-Xylulose 5-phosphate <=> Glyceraldehyde 3-phosphate + Sedoheptulose 7-phosphate in the cytosol. Transketolase (EC 2.2.1.1), encoded by WP_073356456.1.
- Glyceraldehyde 3-phosphate + Sedoheptulose 7-phosphate <=> D-Erythrose 4-phosphate + D-Fructose 6-phosphate in the cytosol. Transaldolase (EC 2.2.1.2), encoded by WP_073354354.1.
- Sedoheptulose 1,7-bisphosphate <=> Dihydroxyacetone phosphate + D-Erythrose 4-phosphate in the cytosol. Sedoheptulose 1,7-bisphosphate D-glyceraldehyde-3-phosphate-lyase (EC 4.1.2.13), encoded by WP_073353679.1.
- D-Erythrose 4-phosphate + D-Xylulose 5-phosphate <=> D-Fructose 6-phosphate + Glyceraldehyde 3-phosphate in the cytosol. Transketolase (EC 2.2.1.1), encoded by WP_073356456.1.
- ATP + Sedoheptulose 7-phosphate => ADP + H+ + Sedoheptulose 1,7-bisphosphate in the cytosol. Phosphofructokinase (s7p) (EC 2.7.1.11), no gene assigned.

Subsystem: Pentose phosphate pathway